L-threonine degradation via oxydo-reductase pathway in Lentzea tibetensis

Class: Amino-acid degradation. Proteins placed by automatic annotation (unreviewed entries).

Sub-pathway: glycine from L-threonine
Step 1 of 2: L-threonine 3-dehydrogenase (EC 1.1.1.103). Genes: tdh (FKR81_07110, A0A563EYY0)
  L-threonine + NAD(+) = (2S)-2-amino-3-oxobutanoate + NADH + H(+) [RHEA:13161]
Step 2 of 2: glycine C-acetyltransferase (EC 2.3.1.29). Genes: kbl (FKR81_07105, A0A563EZC5)
  glycine + acetyl-CoA = (2S)-2-amino-3-oxobutanoate + CoA [RHEA:20736]
